Nitrogen metabolism - Variovorax sp. PMC12
KEGG pathway vam00910
Organism: Variovorax sp. PMC12 (Prokaryotes > Bacteria > Betaproteobacteria > Variovorax)
Derived from the reference map by orthology, which does not show that the pathway is active here.
Class: Metabolism > Energy metabolism

Assimilatory nitrate reduction, nitrate => ammonia (module M00531, complete in this genome):
Step 1: Nitrate <=> Nitrite. Nitrite + Acceptor + H2O <=> Nitrate + Reduced acceptor (R00798, EC 1.7.99.-). Catalysed by assimilatory nitrate reductase catalytic subunit: C4F17_08980.
Step 2: Nitrite => Ammonia. Ammonia + 3 NAD+ + 2 H2O <=> Nitrite + 3 NADH + 3 H+ (R00787, EC 1.7.1.4). Catalysed by nitrite reductase [NAD(P)H] small subunit: nirD (C4F17_08975); nitrite reductase [NAD(P)H] large subunit: C4F17_08970. Alternatively: Ammonia + 3 NADP+ + 2 H2O <=> Nitrite + 3 NADPH + 3 H+ (R00789, EC 1.7.1.4). Catalysed by nitrite reductase [NAD(P)H] small subunit: nirD; nitrite reductase [NAD(P)H] large subunit: C4F17_08970.

Further reactions:
* Ammonia => L-Glutamine. ATP + L-Glutamate + Ammonia <=> ADP + Orthophosphate + L-Glutamine (R00253, EC 6.3.1.2). Catalysed by glutamine synthetase: C4F17_18175, glnA (C4F17_26650).
* L-Glutamate <=> Ammonia. L-Glutamate + NAD+ + H2O <=> 2-Oxoglutarate + Ammonia + NADH + H+ (R00243, EC 1.4.1.3). Catalysed by glutamate dehydrogenase (NAD(P)+): C4F17_21915.
* L-Glutamate <=> Ammonia. L-Glutamate + NADP+ + H2O <=> 2-Oxoglutarate + Ammonia + NADPH + H+ (R00248, EC 1.4.1.13, 1.4.1.3, 1.4.1.4). Catalysed by glutamate dehydrogenase (NAD(P)+): C4F17_21915; glutamate dehydrogenase (NADP+): C4F17_27315; glutamate synthase (NADPH) large chain: C4F17_13315; glutamate synthase (NADPH) small chain: gltD (C4F17_13310).
* L-Glutamine => L-Glutamate. 2 L-Glutamate + NADP+ <=> L-Glutamine + 2-Oxoglutarate + NADPH + H+ (R00114, EC 1.4.1.13). Catalysed by glutamate synthase (NADPH) large chain: C4F17_13315; glutamate synthase (NADPH) small chain: gltD.
* CO2 => HCO3-. HCO3- + H+ <=> CO2 + H2O (R10092, EC 4.2.1.1). Catalysed by carbonic anhydrase: C4F17_22390, C4F17_31225; carbonic anhydrase: C4F17_00790.
* HCO3- + Cyanate => Carbamate. Cyanate + H+ + HCO3- <=> CO2 + Carbamate (R03546, EC 4.2.1.104). Catalysed by cyanate lyase: cynS (C4F17_11830).
* 2-Nitropropane => Nitrite. Ethylnitronate + Oxygen + Reduced FMN <=> Acetaldehyde + Nitrite + FMN + H2O (R00025, EC 1.13.12.16). Catalysed by nitronate monooxygenase: C4F17_01345, C4F17_01675, C4F17_28720.
* Formamide => Ammonia + Formate. Formamide + H2O <=> Formate + Ammonia (R00524, EC 3.5.1.49). Catalysed by formamidase: C4F17_07870, amiF (C4F17_17425).
* Nitrile => Ammonia. Nitrile + 2 H2O <=> Carboxylate + Ammonia (R00540, EC 3.5.5.1). Catalysed by nitrilase: C4F17_06945, C4F17_15915.

Other genes on the map:
* C4F17_08960: NarK/NasA family nitrate transporter [K02575]
* C4F17_08940: nitrate transporter [K15576]
* ntrB (C4F17_08945): nitrate ABC transporter, permease protein [K15577]
* C4F17_08950: ABC transporter ATP-binding protein [K15578; EC 7.3.2.4]

Modules complete in this genome:
* Assimilatory nitrate reduction, nitrate => ammonia (M00531)
